Pathway: Acarbose and validamycin biosynthesis - Thermus antranikianii
KEGG pathway tant00525
Organism: Thermus antranikianii (Prokaryotes > Bacteria > Deinococcota > Thermus)
The steps and any description are KEGG's general ones. This genome's genes are matched to them by orthology.
Class: Metabolism > Biosynthesis of other secondary metabolites

Reactions:
  D-Glucose 1-phosphate => dTDP-glucose. dTTP + D-Glucose 1-phosphate <=> Diphosphate + dTDP-glucose (R02328, EC 2.7.7.24). Catalysed by glucose-1-phosphate thymidylyltransferase: KNN15_05430.
  dTDP-glucose => dTDP-4-oxo-6-deoxy-D-glucose. dTDP-glucose <=> dTDP-4-oxo-6-deoxy-D-glucose + H2O (R06513, EC 4.2.1.46). Catalysed by dTDP-glucose 4,6-dehydratase: KNN15_05665.
